Organism: Triticum turgidum
Source: MapMan bin assignment (PLAZA 5.0)

Genes assigned to this bin (2):
- TRITD3Av1G239760
- TRITD3Bv1G231230

MapMan bin: Redox homeostasis > thiol-based redox regulation > thioredoxin activities > F-type thioredoxin
Identifier: 10.4.3.1
Parent bin: Redox homeostasis > thiol-based redox regulation > thioredoxin activities
